EMBL GEMs Niastella populi 208: Coenzymes and prosthetic groups
Organism: Niastella populi 208
3 reactions and 2 genes.
The model file names no subsystems; reactions are grouped by the subsystem or pathway that their identifiers have in BiGG, VMH, KEGG or MetaCyc, so a group may be only a fragment of its pathway.

1. Uroporphyrinogen methyltransferase (UPP3MT_2), EC 2.1.1.107
   2 S-Adenosyl-L-methionine + Uroporphyrinogen III -> 2 S-Adenosyl-L-homocysteine + 2 H+ + Dihydrosirohydrochlorin  (cytosol)
   Genes: WP_081169034.1

2. Sirohydrochlorin dehydrogenase  NAD (SHCHD2_1), EC 1.3.1.76
   NAD+ + Dihydrosirohydrochlorin -> H+ + NADH + Sirohydrochlorin  (cytosol)
   Genes: WP_081170774.1

3. Sirohydrochlorin ferrochetalase (SHCHF_2), EC 4.99.1.4
   Fe2+ + Sirohydrochlorin -> 2 H+ + Siroheme  (cytosol)